A KEGG organism pathway
Organism: Streptomyces griseoincarnatus (Prokaryotes > Bacteria > Actinomycetota > Streptomyces)
Derived from the reference map by orthology, which does not show that the pathway is active here.

Reaction sequence 1 (genes listed for only part of it):
1. Phenylacetic acid => Phenylacetyl-CoA. ATP + Phenylacetic acid + CoA <=> AMP + Diphosphate + Phenylacetyl-CoA (R02539, EC 6.2.1.30). Catalysed by phenylacetate-CoA ligase: paaK (UBV09_03165).
2. Phenylacetyl-CoA => 2-(1,2-Epoxy-1,2-dihydrophenyl)acetyl-CoA. Phenylacetyl-CoA + Oxygen + NADPH + H+ <=> 2-(1,2-Epoxy-1,2-dihydrophenyl)acetyl-CoA + H2O + NADP+ (R09838, EC 1.14.13.149). Catalysed by ring-1,2-phenylacetyl-CoA epoxidase subunit PaaA: paaA (UBV09_00450), paaA (UBV09_17090); ring-1,2-phenylacetyl-CoA epoxidase subunit PaaB: UBV09_00445, paaB (UBV09_17085); ring-1,2-phenylacetyl-CoA epoxidase subunit PaaC: paaC (UBV09_00440), paaC (UBV09_17080); ring-1,2-phenylacetyl-CoA epoxidase subunit PaaD: paaD (UBV09_00435), paaD (UBV09_17075); ring-1,2-phenylacetyl-CoA epoxidase subunit PaaE: UBV09_00430, paaE (UBV09_17070).
3. 2-(1,2-Epoxy-1,2-dihydrophenyl)acetyl-CoA <=> 2-Oxepin-2(3H)-ylideneacetyl-CoA (R09837, EC 5.3.3.18). Catalysed by 2-(1,2-epoxy-1,2-dihydrophenyl)acetyl-CoA isomerase: UBV09_22225.
4. 2-Oxepin-2(3H)-ylideneacetyl-CoA => 3-Oxo-5,6-dehydrosuberyl-CoA semialdehyde. Reaction R09836. No gene is listed for this step.
5. 3-Oxo-5,6-dehydrosuberyl-CoA semialdehyde => 3-Oxo-5,6-dehydrosuberyl-CoA. Reaction R09820. No gene is listed for this step.
6. 3-Oxo-5,6-dehydrosuberyl-CoA => 5-Carboxy-2-pentenoyl-CoA. 3-Oxo-5,6-dehydrosuberyl-CoA + CoA <=> 5-Carboxy-2-pentenoyl-CoA + Acetyl-CoA (R09839, EC 2.3.1.223). Catalysed by 2-(1,2-epoxy-1,2-dihydrophenyl)acetyl-CoA isomerase: UBV09_22225.
7. 5-Carboxy-2-pentenoyl-CoA => (3S)-3-Hydroxyadipyl-CoA. 5-Carboxy-2-pentenoyl-CoA + H2O <=> (3S)-3-Hydroxyadipyl-CoA (R06942, EC 4.2.1.17). Catalysed by enoyl-CoA hydratase: UBV09_23795.
8. (3S)-3-Hydroxyadipyl-CoA => 3-Oxoadipyl-CoA. (3S)-3-Hydroxyadipyl-CoA + NAD+ <=> 3-Oxoadipyl-CoA + NADH + H+ (R06941, EC 1.1.1.157). Catalysed by 3-hydroxybutyryl-CoA dehydrogenase: UBV09_06220, UBV09_17115, UBV09_23455, UBV09_28365.
9. 3-Oxoadipyl-CoA => Succinyl-CoA. Reaction R00829. No gene is listed for this step.

Reaction sequence 2 (genes listed for only part of it):
1. trans-Cinnamate => cis-3-(3-Carboxyethenyl)-3,5-cyclohexadiene-1,2-diol. trans-Cinnamate + Oxygen + NADH + H+ <=> cis-3-(3-Carboxyethenyl)-3,5-cyclohexadiene-1,2-diol + NAD+ (R06783, EC 1.14.12.19). Catalysed by 3-phenylpropionate/trans-cinnamate dioxygenase ferredoxin reductase component: UBV09_08860, UBV09_10600; 3-phenylpropionate/trans-cinnamate dioxygenase ferredoxin component: UBV09_07900.
2. cis-3-(3-Carboxyethenyl)-3,5-cyclohexadiene-1,2-diol => trans-2,3-Dihydroxycinnamate. Reaction R06785. No gene is listed for this step.
3. From the substrate of step 1: trans-Cinnamate => trans-3-Hydroxycinnamate. Reaction R06781. No gene is listed for this step.
4. trans-3-Hydroxycinnamate => trans-2,3-Dihydroxycinnamate. trans-3-Hydroxycinnamate + Oxygen + NADH + H+ <=> trans-2,3-Dihydroxycinnamate + H2O + NAD+ (R06787, EC 1.14.13.127). Catalysed by 3-(3-hydroxy-phenyl)propionate hydroxylase: UBV09_25105, UBV09_30300.
5. trans-2,3-Dihydroxycinnamate => 2-Hydroxy-6-ketononatrienedioate. trans-2,3-Dihydroxycinnamate + Oxygen <=> 2-Hydroxy-6-ketononatrienedioate (R06788, EC 1.13.11.16). Catalysed by 2,3-dihydroxyphenylpropionate 1,2-dioxygenase: UBV09_30325.
6. 2-Hydroxy-6-ketononatrienedioate => 2-Hydroxy-2,4-pentadienoate. 2-Hydroxy-6-ketononatrienedioate + H2O <=> 2-Hydroxy-2,4-pentadienoate + Fumarate (R06789, EC 3.7.1.14). Catalysed by 2-hydroxy-6-oxonona-2,4-dienedioate hydrolase: UBV09_30320.
7. 2-Hydroxy-2,4-pentadienoate => 4-Hydroxy-2-oxopentanoate. 2-Hydroxy-2,4-pentadienoate + H2O <=> 4-Hydroxy-2-oxopentanoate (R02601, EC 4.2.1.80). Catalysed by 2-keto-4-pentenoate hydratase: UBV09_30315.
8. 4-Hydroxy-2-oxopentanoate => Acetaldehyde. Reaction R00750. No gene is listed for this step.
9. Acetaldehyde <=> Acetyl-CoA. Reaction R00228. No gene is listed for this step.

Further reactions:
3-(2,3-Dihydroxyphenyl)propanoate => 2-Hydroxy-6-oxonona-2,4-diene-1,9-dioate. 3-(2,3-Dihydroxyphenyl)propanoate + Oxygen <=> 2-Hydroxy-6-oxonona-2,4-diene-1,9-dioate (R04376, EC 1.13.11.16). Catalysed by 2,3-dihydroxyphenylpropionate 1,2-dioxygenase: UBV09_30325.
2-Hydroxy-6-oxonona-2,4-diene-1,9-dioate => Succinate + 2-Hydroxy-2,4-pentadienoate. 2-Hydroxy-2,4-pentadienoate + Succinate <=> 2-Hydroxy-6-oxonona-2,4-diene-1,9-dioate + H2O (R02603, EC 3.7.1.14). Catalysed by 2-hydroxy-6-oxonona-2,4-dienedioate hydrolase: UBV09_30320.
3-(3-Hydroxyphenyl)propanoic acid => 3-(2,3-Dihydroxyphenyl)propanoate. 3-(3-Hydroxyphenyl)propanoic acid + Oxygen + NADH + H+ <=> 3-(2,3-Dihydroxyphenyl)propanoate + H2O + NAD+ (R06786, EC 1.14.13.127). Catalysed by 3-(3-hydroxy-phenyl)propionate hydroxylase: UBV09_25105, UBV09_30300.
Phenylpropanoate => cis-3-(Carboxy-ethyl)-3,5-cyclo-hexadiene-1,2-diol. Phenylpropanoate + Oxygen + NADH + H+ <=> cis-3-(Carboxy-ethyl)-3,5-cyclo-hexadiene-1,2-diol + NAD+ (R06782, EC 1.14.12.19). Catalysed by 3-phenylpropionate/trans-cinnamate dioxygenase ferredoxin reductase component: UBV09_08860, UBV09_10600; 3-phenylpropionate/trans-cinnamate dioxygenase ferredoxin component: UBV09_07900.
Phenylpyruvate <=> L-Phenylalanine. L-Phenylalanine + 2-Oxoglutarate <=> Phenylpyruvate + L-Glutamate (R00694, EC 2.6.1.1, 2.6.1.9). Catalysed by aspartate aminotransferase: UBV09_09740, UBV09_19960; histidinol-phosphate aminotransferase: cobC (UBV09_07585), UBV09_08575, hisC (UBV09_16595).
Phenylpyruvate => 2-Hydroxyphenylacetate. Phenylpyruvate + Oxygen <=> 2-Hydroxyphenylacetate + CO2 (R01372, EC 1.13.11.27). Catalysed by 4-hydroxyphenylpyruvate dioxygenase: hppD (UBV09_12850).
2-Phenylacetamide => Phenylacetic acid. 2-Phenylacetamide + H2O <=> Phenylacetic acid + Ammonia (R02540, EC 3.5.1.4). Catalysed by amidase: UBV09_04030, UBV09_19765, UBV09_22110.
L-Phenylalanine => 2-Phenylacetamide. L-Phenylalanine + Oxygen <=> 2-Phenylacetamide + CO2 (R00698, EC 1.11.1.21). Catalysed by catalase-peroxidase: katG (UBV09_02230).
Phenylethyl alcohol <=> Phenylacetaldehyde. Phenylethyl alcohol + NAD+ <=> Phenylacetaldehyde + NADH + H+ (R02611, EC 1.1.1.90). Catalysed by aryl-alcohol dehydrogenase: UBV09_00535.

Name of this pathway: Phenylalanine metabolism - Streptomyces griseoincarnatus
KEGG pathway sgro00360
Class: Metabolism > Amino acid metabolism
